Pathway: Streptomycin biosynthesis - Lactobacillus delbrueckii subsp. bulgaricus ND02
KEGG pathway lde00521
Organism: Lactobacillus delbrueckii subsp. bulgaricus ND02 (Prokaryotes > Bacteria > Bacilli > Lactobacillus)
Derived from the reference map by orthology, which does not show that the pathway is active here.
Class: Metabolism > Biosynthesis of other secondary metabolites

Streptomycin is an aminocyclitol-aminoglycoside antibiotic produced by Streptomyces griseus. Streptomycin consists of aminocyclitol (streptidine), 6-deoxyhexose (streptose), and N-methyl-L-glucosamine moieties, which are formed by independent biosynthetic pathways. All of the moieties are derived from D-glucose. The streptidine moiety is synthesized via myo-inositol, which is then oxidized at C-1 and transaminated to give scyllo-inosamine. After phosphorylation, the compound is transamidinated by arginine. The same procedure is repeated at the C-3 position. The streptose moiety is made from D-glucose via a dTDP-glucose pathway. The exact biosynthetic route for the N-methyl-L-glucosamine moiety is unknown, though the biosynthetic gene cluster have been proposed.

## dTDP-L-Rha biosynthesis, Glc-1P => dTDP-L-Rha (module M00793, complete in this genome)
Step 1: D-Glucose 1-phosphate => dTDP-glucose. dTTP + D-Glucose 1-phosphate <=> Diphosphate + dTDP-glucose (R02328, EC 2.7.7.24). Catalysed by glucose-1-phosphate thymidylyltransferase: rfbA (LDBND_1590), LDBND_1820.
Step 2: dTDP-glucose => dTDP-4-oxo-6-deoxy-D-glucose. dTDP-glucose <=> dTDP-4-oxo-6-deoxy-D-glucose + H2O (R06513, EC 4.2.1.46). Catalysed by dTDP-glucose 4,6-dehydratase: LDBND_1821.
Step 3: dTDP-4-oxo-6-deoxy-D-glucose <=> dTDP-4-dehydro-beta-L-rhamnose (R06514, EC 5.1.3.13). Catalysed by dTDP-4-dehydrorhamnose 3,5-epimerase: LDBND_1819.
Step 4: dTDP-4-dehydro-beta-L-rhamnose => dTDP-L-rhamnose. dTDP-L-rhamnose + NADP+ <=> dTDP-4-dehydro-beta-L-rhamnose + NADPH + H+ (R02777, EC 1.1.1.133). Catalysed by dTDP-4-dehydrorhamnose reductase: rmlD (LDBND_1818).

## Further reactions
  D-Glucose 1-phosphate <=> D-Glucose 6-phosphate (R08639, EC 5.4.2.2). Catalysed by phosphoglucomutase: LDBND_1663.
  D-Glucose => D-Glucose 6-phosphate. ATP + D-Glucose <=> ADP + D-Glucose 6-phosphate (R00299, EC 2.7.1.2). Catalysed by glucokinase: LDBND_0088.

## Compounds on the reference map, across all species
D-Glucose; D-Glucose 6-phosphate; D-Glucose 1-phosphate; myo-Inositol; Streptomycin; dTDP-4-dehydro-beta-L-rhamnose; 2,4,6/3,5-Pentahydroxycyclohexanone; dTDP-glucose; Streptidine 6-phosphate; Streptomycin 6-phosphate; 1-Amino-1-deoxy-scyllo-inositol; Dihydrostreptomycin 6-phosphate; 1-Amino-1-deoxy-scyllo-inositol 4-phosphate; 1-Guanidino-1-deoxy-scyllo-inositol 4-phosphate; 1D-1-Guanidino-3-amino-1,3-dideoxy-scyllo-inositol; dTDP-L-rhamnose; dTDP-L-dihydrostreptose; 1D-myo-Inositol 3-phosphate; 1-Guanidino-1-deoxy-scyllo-inositol; 1D-1-Guanidino-1-deoxy-3-dehydro-scyllo-inositol; O-(1->4)-alpha-L-Dihydrostreptosyl-streptidine 6-phosphate; NDP-N-methyl-L-glucosamine; N1-Amidinostreptamine 6-phosphate; dTDP-4-oxo-6-deoxy-D-glucose

## Modules complete in this genome
  dTDP-L-Rha biosynthesis, Glc-1P => dTDP-L-Rha (M00793)

## Related pathways
  Polyketide sugar unit biosynthesis
